Organism: Salipiger profundus. Proteins placed by automatic annotation (unreviewed entries).

Other members. Genes: Ga0080559_TMP882 (A0A1U7D0N8), Ga0080559_TMP4366 (A0A1U7DAM3)

Pathway: osmoregulated periplasmic glucan (OPG) biosynthesis (glycan metabolism) in Salipiger profundus.
